EMBL GEMs Chamaesiphon minutus PCC 6605: Mannan Metabolism
Organism: Chamaesiphon minutus PCC 6605
3 reactions and 1 gene.
The model file names no subsystems; reactions are grouped by the subsystem or pathway that their identifiers have in BiGG, VMH, KEGG or MetaCyc, so a group may be only a fragment of its pathway.

- H2O + Mannotetraose => D-Mannose + Mannotriose (beta-1,4) in the cytosol. Mannase, encoded by WP_015158345.1.
- H2O + Mannotriose (beta-1,4) => D-Mannose + Mannobiose (beta-1,4) in the cytosol. Mannase, encoded by WP_015158345.1.
- H2O + Mannobiose (beta-1,4) => 2 D-Mannose in the cytosol. Mannase, encoded by WP_015158345.1.